Type IV secretion system in Nitratiruptor SB155-2

Genome GCF_000010325.1 (Campylobacterota); 1 of 18 orthologous groups present.

- VirD4, Type IV secretion/DNA transfer system ATPase VirD4/TraG/TraD (COG3505): NIS_RS08965 (WP_012083056.1, 571 aa)
Not found in this genome: VirB1 (COG6031), VirB2 (COG3838), VirB3 (COG3702), VirB4 (COG3451), VirB5 (COG6032), VirB6 (COG3704), VirB7 (COG6033), VirB8 (COG3736), VirB9 (COG3504), VirB10 (COG2948), VirB11 (COG0630), VirD2 (COG3843), VirJ (COG3946), TraF (COG4959), TrbD (COG5268), TrbF (COG3701), TrbL (COG3846)
